Secondary metabolism > phenolics > flavonoid biosynthesis > flavones > type-I flavone synthase
Eragrostis curvula, MapMan bin assignment (PLAZA 5.0)

Identifier: 9.2.2.4.1
Parent bin: Secondary metabolism > phenolics > flavonoid biosynthesis > flavones

Genes assigned to this bin (4):
EJB05_23605, EJB05_08209, EJB05_39595, EJB05_39596
